Glycogen biosynthesis in Flavobacterium cutihirudinis

Class: Glycan biosynthesis. Proteins placed by automatic annotation (unreviewed entries).

Member: starch synthase (EC 2.4.1.21). Genes: glgA (BD847_1195, A0A3D9G3Z4)
  [(1->4)-alpha-D-glucosyl](n) + ADP-alpha-D-glucose = [(1->4)-alpha-D-glucosyl](n+1) + ADP + H(+) [RHEA:18189]
Other members. Genes: glgB (BD847_1193, A0A3D9G216)
